TRNA-queuosine biosynthesis in Stappia albiluteola

Class: tRNA modification. Proteins placed by automatic annotation (unreviewed entries).

Member: preQ1 synthase (EC 1.7.1.13). Genes: queF (H2509_14565, A0A839AIK6)
  7-aminomethyl-7-carbaguanine + 2 NADP(+) = 7-cyano-7-carbaguanine + 2 NADPH + 3 H(+) [RHEA:13409]
Member: tRNA-guanosine(34) preQ1 transglycosylase (EC 2.4.2.29). Genes: tgt (H2509_06645, A0A839ACG1)
  7-aminomethyl-7-carbaguanine + guanosine(34) in tRNA = 7-aminomethyl-7-carbaguanosine(34) in tRNA + guanine [RHEA:24104]
Member: S-adenosylmethionine:tRNA ribosyltransferase-isomerase (EC 2.4.99.17). Genes: queA (H2509_06650, A0A839ACD2)
  7-aminomethyl-7-carbaguanosine(34) in tRNA + S-adenosyl-L-methionine = epoxyqueuosine(34) in tRNA + adenine + L-methionine + 2 H(+) [RHEA:32155]
Member: epoxyqueuosine reductase (EC 1.17.99.6). Genes: queG (H2509_07820, A0A839AD17)
  epoxyqueuosine(34) in tRNA + AH2 = queuosine(34) in tRNA + A + H2O [RHEA:32159]
